# Nonribosomal peptide structures - Caenibius tardaugens
KEGG pathway ntd01054
Organism: Caenibius tardaugens (Prokaryotes > Bacteria > Alphaproteobacteria > Caenibius)
Derived from the reference map by orthology, which does not show that the pathway is active here.
Class: Metabolism > Metabolism of terpenoids and polyketides

Genes
* EGO55_00520: amino acid racemase [K01779; EC 5.1.1.13]
